AGORA2 Eggerthella lenta W1BHI6: Starch and sucrose metabolism
Organism: Eggerthella lenta W1BHI6
3 reactions and 4 genes.

1. Sucrose:sucrose 1F-beta-D-fructosyltransferase (S1FBFRCTSLT)
   2 Sucrose ⇌ 1F-beta-D-Fructosylsucrose + D-glucose  (cytosol)
   Genes: Eggerthella_lenta_W1BHI6.CDS.2253 or Eggerthella_lenta_W1BHI6.CDS.2253_CDS

2. alpha,alpha-trehalose-phosphate synthase (UDP-forming) (TRE6PS), EC 2.4.1.15
   D-Glucose 6-phosphate + UDPglucose → H+ + alpha,alpha-Trehalose 6-phosphate + UDP  (cytosol)
   Genes: Eggerthella_lenta_W1BHI6.CDS.1752 or Eggerthella_lenta_W1BHI6.CDS.1752_CDS
   MetaNetX MNXR69996

3. trehalose-phosphatase (TRE6PP), EC 3.1.3.12
   H2O + alpha,alpha-Trehalose 6-phosphate → phosphate + Trehalose  (cytosol)
   Genes: Eggerthella_lenta_W1BHI6.CDS.1752_CDS or Eggerthella_lenta_W1BHI6.CDS.1752
   MetaNetX MNXR5121